Organism: Eubacterium oxidoreducens. Proteins placed by automatic annotation (unreviewed entries).

Sub-pathway: GMP from XMP (L-Gln route)
Step 1 of 1: GMP synthase (glutamine-hydrolyzing) (EC 6.3.5.2). Genes: guaA (SAMN02910417_01874, A0A1G6BX70)
  XMP + L-glutamine + ATP + H2O = GMP + L-glutamate + AMP + diphosphate + 2 H(+) [RHEA:11680]

Pathway: GMP biosynthesis (purine metabolism) in Eubacterium oxidoreducens.
